Organism: Linum usitatissimum
Source: PlantRegMap
Method: promoter scan with the factor's binding motif, no further support

Genes with the motif in their promoter (798):
Lus10001159.g, Lus10022951.g, Lus10037245.g, Lus10039245.g, Lus10043083.g, Lus10038347.g, Lus10042709.g, Lus10017567.g, Lus10014791.g, Lus10030130.g, Lus10011784.g, Lus10042053.g, Lus10038686.g, Lus10019159.g, Lus10014860.g, Lus10039682.g, Lus10001502.g, Lus10014907.g, Lus10024414.g, Lus10035188.g, Lus10010608.g, Lus10036178.g, Lus10002854.g, Lus10000371.g, Lus10034989.g,
Lus10000842.g, Lus10030458.g, Lus10040312.g, Lus10005016.g, Lus10014183.g, Lus10035490.g, Lus10037324.g, Lus10027312.g, Lus10018711.g, Lus10030784.g, Lus10025719.g, Lus10036571.g, Lus10013352.g, Lus10019635.g, Lus10034643.g, Lus10019561.g, Lus10015456.g, Lus10015984.g, Lus10019327.g, Lus10012757.g, Lus10039853.g, Lus10041680.g, Lus10031885.g, Lus10021318.g, Lus10030743.g,
Lus10025589.g, Lus10018823.g, Lus10016459.g, Lus10011091.g, Lus10015802.g, Lus10040719.g, Lus10009912.g, Lus10007749.g, Lus10015173.g, Lus10024609.g, Lus10014565.g, Lus10005424.g, Lus10006441.g, Lus10025842.g, Lus10042216.g, Lus10017093.g, Lus10034385.g, Lus10009091.g, Lus10018857.g, Lus10007613.g, Lus10028652.g, Lus10018327.g, Lus10006875.g, Lus10022777.g, Lus10014030.g,
Lus10007966.g, Lus10019998.g, Lus10016549.g, Lus10038668.g, Lus10021053.g, Lus10014960.g, Lus10027944.g, Lus10017126.g, Lus10033514.g, Lus10042375.g, Lus10033064.g, Lus10013177.g, Lus10020824.g, Lus10031223.g, Lus10010067.g, Lus10033648.g, Lus10016263.g, Lus10002021.g, Lus10006953.g, Lus10002616.g, Lus10035291.g, Lus10011623.g, Lus10037200.g, Lus10023375.g, Lus10018806.g,
Lus10036024.g, Lus10033010.g, Lus10019948.g, Lus10019661.g, Lus10026490.g, Lus10029711.g, Lus10017123.g, Lus10037004.g, Lus10008557.g, Lus10004154.g, Lus10028259.g, Lus10004254.g, Lus10035495.g, Lus10016571.g, Lus10026999.g, Lus10036410.g, Lus10040985.g, Lus10029112.g, Lus10011257.g, Lus10037850.g, Lus10034287.g, Lus10025867.g, Lus10007990.g, Lus10040299.g, Lus10011407.g,
Lus10043389.g, Lus10006421.g, Lus10021047.g, Lus10042728.g, Lus10025255.g, Lus10017734.g, Lus10023450.g, Lus10036333.g, Lus10009662.g, Lus10014221.g, Lus10036537.g, Lus10014031.g, Lus10020821.g, Lus10014482.g, Lus10043134.g, Lus10027853.g, Lus10007638.g, Lus10030916.g, Lus10018847.g, Lus10013218.g, Lus10043450.g, Lus10010443.g, Lus10027913.g, Lus10037143.g, Lus10030546.g,
Lus10021407.g, Lus10030700.g, Lus10032247.g, Lus10018664.g, Lus10033852.g, Lus10035932.g, Lus10004223.g, Lus10033660.g, Lus10008511.g, Lus10021219.g, Lus10027835.g, Lus10025402.g, Lus10006678.g, Lus10032874.g, Lus10008402.g, Lus10037818.g, Lus10037859.g, Lus10000905.g, Lus10037904.g, Lus10013040.g, Lus10011954.g, Lus10024069.g, Lus10000392.g, Lus10019303.g, Lus10004747.g,
Lus10008795.g, Lus10000193.g, Lus10020637.g, Lus10028433.g, Lus10010520.g, Lus10018420.g, Lus10028581.g, Lus10035196.g, Lus10010865.g, Lus10006324.g, Lus10006690.g, Lus10009609.g, Lus10016262.g, Lus10033568.g, Lus10040620.g, Lus10031697.g, Lus10040796.g, Lus10015527.g, Lus10040170.g, Lus10030471.g, Lus10014712.g, Lus10033396.g, Lus10039732.g, Lus10006449.g, Lus10038895.g,
Lus10020585.g, Lus10035184.g, Lus10034444.g, Lus10023917.g, Lus10015221.g, Lus10036411.g, Lus10000731.g, Lus10001965.g, Lus10034035.g, Lus10027011.g, Lus10032026.g, Lus10018582.g, Lus10020241.g, Lus10033511.g, Lus10039772.g, Lus10042534.g, Lus10038942.g, Lus10012442.g, Lus10031374.g, Lus10004096.g, Lus10021188.g, Lus10040724.g, Lus10028340.g, Lus10021872.g, Lus10033541.g,
Lus10014260.g, Lus10000621.g, Lus10010105.g, Lus10025730.g, Lus10002986.g, Lus10023521.g, Lus10041120.g, Lus10000813.g, Lus10018330.g, Lus10011985.g, Lus10043102.g, Lus10035429.g, Lus10009141.g, Lus10005755.g, Lus10022820.g, Lus10018289.g, Lus10022434.g, Lus10030470.g, Lus10005083.g, Lus10005420.g, Lus10028488.g, Lus10041175.g, Lus10015476.g, Lus10007039.g, Lus10012704.g,
Lus10013261.g, Lus10013691.g, Lus10005214.g, Lus10004010.g, Lus10020641.g, Lus10014429.g, Lus10038284.g, Lus10029121.g, Lus10001201.g, Lus10029223.g, Lus10023334.g, Lus10001132.g, Lus10029832.g, Lus10007247.g, Lus10004273.g, Lus10027490.g, Lus10032416.g, Lus10019138.g, Lus10008161.g, Lus10038259.g, Lus10036632.g, Lus10039616.g, Lus10005922.g, Lus10007236.g, Lus10011278.g,
Lus10010873.g, Lus10025841.g, Lus10000726.g, Lus10020452.g, Lus10020448.g, Lus10005736.g, Lus10041333.g, Lus10018875.g, Lus10022978.g, Lus10004355.g, Lus10011402.g, Lus10005843.g, Lus10013528.g, Lus10015041.g, Lus10023449.g, Lus10040183.g, Lus10008616.g, Lus10026675.g, Lus10024936.g, Lus10026998.g, Lus10009992.g, Lus10016668.g, Lus10018886.g, Lus10001999.g, Lus10004746.g,
Lus10015149.g, Lus10001062.g, Lus10042545.g, Lus10028708.g, Lus10015148.g, Lus10038488.g, Lus10006001.g, Lus10034260.g, Lus10003420.g, Lus10035135.g, Lus10027228.g, Lus10014338.g, Lus10034659.g, Lus10036102.g, Lus10023416.g, Lus10037463.g, Lus10027797.g, Lus10042033.g, Lus10000408.g, Lus10043198.g, Lus10013043.g, Lus10020222.g, Lus10037683.g, Lus10006049.g, Lus10023570.g,
Lus10022363.g, Lus10036078.g, Lus10014933.g, Lus10020249.g, Lus10022426.g, Lus10034941.g, Lus10021945.g, Lus10043284.g, Lus10009663.g, Lus10034870.g, Lus10037596.g, Lus10017064.g, Lus10001775.g, Lus10030677.g, Lus10017096.g, Lus10026017.g, Lus10001253.g, Lus10008222.g, Lus10037205.g, Lus10016121.g, Lus10026742.g, Lus10042768.g, Lus10043296.g, Lus10009315.g, Lus10004785.g,
Lus10026205.g, Lus10001985.g, Lus10039375.g, Lus10023175.g, Lus10026131.g, Lus10000699.g, Lus10040261.g, Lus10024528.g, Lus10010199.g, Lus10035197.g, Lus10035942.g, Lus10036208.g, Lus10007276.g, Lus10006253.g, Lus10014963.g, Lus10013496.g, Lus10042171.g, Lus10020894.g, Lus10027852.g, Lus10008851.g, Lus10037439.g, Lus10040769.g, Lus10025749.g, Lus10025339.g, Lus10037134.g,
Lus10013012.g, Lus10000686.g, Lus10021102.g, Lus10023827.g, Lus10027096.g, Lus10023343.g, Lus10013056.g, Lus10016915.g, Lus10032346.g, Lus10019573.g, Lus10018335.g, Lus10020834.g, Lus10027092.g, Lus10001274.g, Lus10030811.g, Lus10001805.g, Lus10004694.g, Lus10031469.g, Lus10032543.g, Lus10009968.g, Lus10042662.g, Lus10001634.g, Lus10002208.g, Lus10008508.g, Lus10016503.g,
Lus10011469.g, Lus10026681.g, Lus10004000.g, Lus10011744.g, Lus10029119.g, Lus10010414.g, Lus10038055.g, Lus10006219.g, Lus10019895.g, Lus10003866.g, Lus10007094.g, Lus10004121.g, Lus10018299.g, Lus10041862.g, Lus10012880.g, Lus10030578.g, Lus10017673.g, Lus10024722.g, Lus10032663.g, Lus10000191.g, Lus10010475.g, Lus10038026.g, Lus10029278.g, Lus10039879.g, Lus10033344.g,
Lus10024802.g, Lus10032387.g, Lus10032985.g, Lus10017692.g, Lus10005063.g, Lus10002595.g, Lus10016555.g, Lus10023452.g, Lus10012763.g, Lus10023323.g, Lus10010948.g, Lus10022203.g, Lus10036760.g, Lus10028251.g, Lus10028884.g, Lus10034538.g, Lus10040368.g, Lus10012003.g, Lus10022543.g, Lus10027981.g, Lus10029393.g, Lus10026231.g, Lus10017518.g, Lus10007910.g, Lus10001863.g,
Lus10037141.g, Lus10030895.g, Lus10036458.g, Lus10009025.g, Lus10001432.g, Lus10002920.g, Lus10038298.g, Lus10008308.g, Lus10039699.g, Lus10027582.g, Lus10025617.g, Lus10039422.g, Lus10002714.g, Lus10038583.g, Lus10033365.g, Lus10011382.g, Lus10009604.g, Lus10027481.g, Lus10030572.g, Lus10008572.g, Lus10039687.g, Lus10017660.g, Lus10040239.g, Lus10015475.g, Lus10009155.g,
Lus10012593.g, Lus10022225.g, Lus10006429.g, Lus10006249.g, Lus10036337.g, Lus10004180.g, Lus10003927.g, Lus10025519.g, Lus10032697.g, Lus10011976.g, Lus10019440.g, Lus10011125.g, Lus10006212.g, Lus10029290.g, Lus10006179.g, Lus10009862.g, Lus10026547.g, Lus10020656.g, Lus10039228.g, Lus10028441.g, Lus10015398.g, Lus10017577.g, Lus10031175.g, Lus10032450.g, Lus10023887.g,
Lus10025512.g, Lus10013527.g, Lus10042189.g, Lus10009376.g, Lus10002274.g, Lus10011525.g, Lus10015237.g, Lus10030388.g, Lus10008598.g, Lus10019096.g, Lus10012625.g, Lus10034146.g, Lus10020725.g, Lus10017702.g, Lus10025553.g, Lus10008085.g, Lus10029803.g, Lus10021921.g, Lus10037294.g, Lus10012689.g, Lus10008837.g, Lus10019920.g, Lus10018734.g, Lus10016329.g, Lus10032765.g,
Lus10038927.g, Lus10039780.g, Lus10027834.g, Lus10023417.g, Lus10011591.g, Lus10012035.g, Lus10020135.g, Lus10027811.g, Lus10029533.g, Lus10038339.g, Lus10001151.g, Lus10001865.g, Lus10040231.g, Lus10011822.g, Lus10010900.g, Lus10005994.g, Lus10024078.g, Lus10006809.g, Lus10003891.g, Lus10008838.g, Lus10009156.g, Lus10016833.g, Lus10002994.g, Lus10037608.g, Lus10023440.g,
Lus10033735.g, Lus10030293.g, Lus10018374.g, Lus10034423.g, Lus10000182.g, Lus10039244.g, Lus10001364.g, Lus10025960.g, Lus10003528.g, Lus10036926.g, Lus10037085.g, Lus10027113.g, Lus10002347.g, Lus10020759.g, Lus10038532.g, Lus10000503.g, Lus10030295.g, Lus10038638.g, Lus10011134.g, Lus10030460.g, Lus10007672.g, Lus10010818.g, Lus10040331.g, Lus10039295.g, Lus10006460.g,
Lus10037781.g, Lus10018317.g, Lus10036682.g, Lus10021588.g, Lus10015086.g, Lus10033835.g, Lus10036730.g, Lus10007403.g, Lus10011280.g, Lus10005436.g, Lus10010285.g, Lus10013309.g, Lus10014414.g, Lus10019873.g, Lus10017442.g, Lus10032429.g, Lus10007050.g, Lus10022447.g, Lus10035794.g, Lus10012655.g, Lus10039813.g, Lus10042340.g, Lus10017154.g, Lus10041395.g, Lus10000440.g,
Lus10040923.g, Lus10012240.g, Lus10040672.g, Lus10019660.g, Lus10025248.g, Lus10032014.g, Lus10041733.g, Lus10016331.g, Lus10022177.g, Lus10039512.g, Lus10018263.g, Lus10018517.g, Lus10017873.g, Lus10042686.g, Lus10001250.g, Lus10016454.g, Lus10012710.g, Lus10033661.g, Lus10016756.g, Lus10002905.g, Lus10018302.g, Lus10023931.g, Lus10042644.g, Lus10009849.g, Lus10005773.g,
Lus10011055.g, Lus10038169.g, Lus10033540.g, Lus10033481.g, Lus10006617.g, Lus10002016.g, Lus10024021.g, Lus10041698.g, Lus10008509.g, Lus10031043.g, Lus10027736.g, Lus10005040.g, Lus10025437.g, Lus10022772.g, Lus10035561.g, Lus10020866.g, Lus10026327.g, Lus10026775.g, Lus10038676.g, Lus10039369.g, Lus10003158.g, Lus10013404.g, Lus10030594.g, Lus10003419.g, Lus10033100.g,
Lus10028493.g, Lus10032674.g, Lus10041539.g, Lus10014220.g, Lus10004641.g, Lus10018618.g, Lus10000116.g, Lus10023795.g, Lus10007023.g, Lus10025348.g, Lus10028067.g, Lus10020998.g, Lus10016885.g, Lus10020586.g, Lus10000604.g, Lus10031152.g, Lus10031094.g, Lus10008235.g, Lus10019239.g, Lus10040475.g, Lus10040727.g, Lus10037057.g, Lus10038158.g, Lus10018972.g, Lus10040842.g,
Lus10014115.g, Lus10016595.g, Lus10025368.g, Lus10014959.g, Lus10016371.g, Lus10037985.g, Lus10007712.g, Lus10016887.g, Lus10024440.g, Lus10019141.g, Lus10040058.g, Lus10010274.g, Lus10039866.g, Lus10023155.g, Lus10004893.g, Lus10037752.g, Lus10016805.g, Lus10022274.g, Lus10024692.g, Lus10012975.g, Lus10021580.g, Lus10019297.g, Lus10037391.g, Lus10008272.g, Lus10028678.g,
Lus10002163.g, Lus10036220.g, Lus10006384.g, Lus10012533.g, Lus10027137.g, Lus10019498.g, Lus10015477.g, Lus10002348.g, Lus10041652.g, Lus10007038.g, Lus10004766.g, Lus10039885.g, Lus10042265.g, Lus10002090.g, Lus10000768.g, Lus10029212.g, Lus10030851.g, Lus10039634.g, Lus10011839.g, Lus10021045.g, Lus10031543.g, Lus10009028.g, Lus10027633.g, Lus10018547.g, Lus10027235.g,
Lus10036786.g, Lus10038297.g, Lus10021912.g, Lus10014776.g, Lus10020468.g, Lus10033206.g, Lus10007053.g, Lus10026097.g, Lus10009468.g, Lus10017798.g, Lus10012745.g, Lus10004043.g, Lus10022792.g, Lus10021136.g, Lus10024051.g, Lus10014022.g, Lus10026785.g, Lus10012064.g, Lus10029802.g, Lus10039776.g, Lus10011227.g, Lus10027538.g, Lus10025975.g, Lus10016101.g, Lus10012817.g,
Lus10004011.g, Lus10007568.g, Lus10009610.g, Lus10007828.g, Lus10007034.g, Lus10029647.g, Lus10026893.g, Lus10042940.g, Lus10030422.g, Lus10035782.g, Lus10026847.g, Lus10025817.g, Lus10030221.g, Lus10002935.g, Lus10012906.g, Lus10026890.g, Lus10034546.g, Lus10029152.g, Lus10019916.g, Lus10034954.g, Lus10024358.g, Lus10007913.g, Lus10037647.g, Lus10004892.g, Lus10009339.g,
Lus10020860.g, Lus10024265.g, Lus10042200.g, Lus10042101.g, Lus10023335.g, Lus10031378.g, Lus10002705.g, Lus10002321.g, Lus10016999.g, Lus10035644.g, Lus10003100.g, Lus10014110.g, Lus10002413.g, Lus10040046.g, Lus10040329.g, Lus10020251.g, Lus10031494.g, Lus10013669.g, Lus10023204.g, Lus10024721.g, Lus10027473.g, Lus10000717.g, Lus10016528.g

Regulon: Lus10010053.g targets
